# Autophagy - other - Schistocerca gregaria (desert locust)
KEGG pathway sgre04136
Organism: Schistocerca gregaria (desert locust) (Eukaryotes > Animals > Insects > other Insecta)
Genes are placed on KEGG's reference pathway by orthology. The organism may not use every step.
Class: Cellular Processes > Transport and catabolism

[Interactions and regulation (reference wiring, genes placed by orthology)]
  raptor binds Tor/126325490 [MTOR].
  The complex of raptor + Tor/126325490 [MTOR] inhibits the complex of Atg1 + 126284392 [ATG101] by phosphorylation.
  mts/126330801 [PPP2C] inhibits the complex of Atg1 + 126284392 [ATG101] by dephosphorylation.
  Pi3K59F activates 1-Phosphatidyl-D-myo-inositol by phosphorylation.
  Atg5 binds Atg12.
  126277975 [ATG16L1] binds the complex of Atg12 + Atg5.
  The complex of 126277975 [ATG16L1] + Atg12 + Atg5 indirectly activates Atg8a.
  The complex of 126277975 [ATG16L1] + Atg12 + Atg5 activates Atg3.
  Atg3 activates Atg8a.
  Atg7 activates Atg12 and Atg8a.

[Genes]
  Pi3K59F (126282110): phosphatidylinositol 3-kinase catalytic subunit type 3 isoform X1 [K00914; EC 2.7.1.137]
  126330801: serine/threonine-protein phosphatase 2A catalytic subunit beta isoform-like [K04382; EC 3.1.3.16]
  mts (126335285): serine/threonine-protein phosphatase 2A catalytic subunit alpha isoform [K04382; EC 3.1.3.16]
  126325490: serine\/threonine-protein kinase tor-like [K07203; EC 2.7.11.1]
  Tor (126337021): serine\/threonine-protein kinase mTOR isoform X1 [K07203; EC 2.7.11.1]
  raptor (126335398): regulatory associated protein of mTOR [K07204]
  Atg1 (126357627): serine\/threonine-protein kinase unc-51 isoform X1 [K08269; EC 2.7.11.1]
  Vps15 (126354825): phosphoinositide 3-kinase regulatory subunit 4 [K08333; EC 2.7.11.1]
  Atg6 (126278190): beclin [K08334]
  Atg12 (126278400): ubiquitin-like protein ATG12 [K08336]
  Atg7 (126335452): ubiquitin-like modifier-activating enzyme ATG7 [K08337]
  Atg5 (126297378): autophagy-related protein 5 [K08339]
  Atg8a (126297722): GABA(A) receptor-associated protein [K08341]
  Atg3 (126334661): ubiquitin-like-conjugating enzyme ATG3 [K08343]
  126277975: autophagy-related protein 16-1 [K17890]
  126295506: autophagy-related protein 9 [K17907]
  Atg18a (126335401): autophagy-related protein 18 [K17908]
  126284392: autophagy-related protein 101-like [K19730]
